Ubiquinone biosynthesis in Betta splendens

Class: Cofactor biosynthesis. Proteins placed by automatic annotation (unreviewed entries).

Member: 2-methoxy-6-polyprenyl-1,4-benzoquinol methylase (EC 2.1.1.201). Genes: coq5 (A0A6P7NI74)
  a 2-methoxy-6-(all-trans-polyprenyl)benzene-1,4-diol + S-adenosyl-L-methionine = a 5-methoxy-2-methyl-3-(all-trans-polyprenyl)benzene-1,4-diol + S-adenosyl-L-homocysteine + H(+) [RHEA:28286]
Member: 3-demethylubiquinol 3-O-methyltransferase (EC 2.1.1.64); polyprenyldihydroxybenzoate methyltransferase (EC 2.1.1.114). Genes: coq3 (A0A6P7KU06)
  a 3-demethylubiquinol + S-adenosyl-L-methionine = a ubiquinol + S-adenosyl-L-homocysteine + H(+) [RHEA:44380]
  a 3-demethylubiquinone + S-adenosyl-L-methionine = a ubiquinone + S-adenosyl-L-homocysteine [RHEA:81215]
  a 3,4-dihydroxy-5-(all-trans-polyprenyl)benzoate + S-adenosyl-L-methionine = a 4-hydroxy-3-methoxy-5-(all-trans-polyprenyl)benzoate + S-adenosyl-L-homocysteine + H(+) [RHEA:44452]
Member: 4-hydroxybenzoate polyprenyltransferase (EC 2.5.1.39). Genes: coq2 (A0A6P7NP52)
  an all-trans-polyprenyl diphosphate + 4-hydroxybenzoate = a 4-hydroxy-3-(all-trans-polyprenyl)benzoate + diphosphate [RHEA:44504]
  all-trans-decaprenyl diphosphate + 4-hydroxybenzoate = 4-hydroxy-3-(all-trans-decaprenyl)benzoate + diphosphate [RHEA:44564]
  all-trans-nonaprenyl diphosphate + 4-hydroxybenzoate = 4-hydroxy-3-(all-trans-nonaprenyl)benzoate + diphosphate [RHEA:17709]
Member: 4-hydroxybenzoate polyprenyltransferase (EC 2.5.1.39). Genes: ubiad1 (A0A6P7N426)
  all-trans-decaprenyl diphosphate + 4-hydroxybenzoate = 4-hydroxy-3-(all-trans-decaprenyl)benzoate + diphosphate [RHEA:44564]
  menadiol + (2E,6E,10E)-geranylgeranyl diphosphate = menaquinol-4 + diphosphate [RHEA:74083]
Member: 3-demethoxyubiquinol 3-hydroxylase (EC 1.14.99.60). Genes: coq7 (A0A6P7ND72)
  a 5-methoxy-2-methyl-3-(all-trans-polyprenyl)benzene-1,4-diol + AH2 + O2 = a 3-demethylubiquinol + A + H2O [RHEA:50908]
Member: 4-hydroxy-3-methoxy-5-polyprenylbenzoate decarboxylase (EC 4.1.1.130). Genes: coq4 (A0A6P7P2Q5)
  a 4-hydroxy-3-methoxy-5-(all-trans-polyprenyl)benzoate + H(+) = a 2-methoxy-6-(all-trans-polyprenyl)phenol + CO2 [RHEA:81179]
Member: 2-methoxy-6-polyprenylphenol 4-hydroxylase (EC 1.14.15.46); 4-hydroxy-3-polyprenylbenzoate 5-hydroxylase (EC 1.14.15.45). Genes: coq6 (A0A6P7LKQ6)
  a 2-methoxy-6-(all-trans-polyprenyl)phenol + 2 reduced [2Fe-2S]-[ferredoxin] + O2 + 2 H(+) = a 2-methoxy-6-(all-trans-polyprenyl)benzene-1,4-diol + 2 oxidized [2Fe-2S]-[ferredoxin] + H2O [RHEA:81183]
  a 4-hydroxy-3-(all-trans-polyprenyl)benzoate + 2 reduced [2Fe-2S]-[ferredoxin] + O2 + 2 H(+) = a 3,4-dihydroxy-5-(all-trans-polyprenyl)benzoate + 2 oxidized [2Fe-2S]-[ferredoxin] + H2O [RHEA:81195]
Member: 4-hydroxy-3-polyprenylbenzoate 5-hydroxylase (EC 1.14.15.45); 2-methoxy-6-polyprenylphenol 4-hydroxylase (EC 1.14.15.46). Genes: coq6 (A0A6P7LJ80)
  a 4-hydroxy-3-(all-trans-polyprenyl)benzoate + 2 reduced [2Fe-2S]-[ferredoxin] + O2 + 2 H(+) = a 3,4-dihydroxy-5-(all-trans-polyprenyl)benzoate + 2 oxidized [2Fe-2S]-[ferredoxin] + H2O [RHEA:81195]
  a 2-methoxy-6-(all-trans-polyprenyl)phenol + 2 reduced [2Fe-2S]-[ferredoxin] + O2 + 2 H(+) = a 2-methoxy-6-(all-trans-polyprenyl)benzene-1,4-diol + 2 oxidized [2Fe-2S]-[ferredoxin] + H2O [RHEA:81183]
Other members. Genes: coq8aa (A0A6P7LTW5), coq9 (A0A6P7MTE4)
